AGORA2 Eggerthella lenta AB12n2: Galactose metabolism
Organism: Eggerthella lenta AB12n2
6 reactions and 10 genes.

1. UTP-Glucose-1-Phosphate Uridylyltransferase (GALU), EC 2.7.7.9
   D-Glucose 1-phosphate + proton + UTP <-> Diphosphate + UDPglucose  (cytosol)
   Genes: Eggerthella_lenta_AB12n2.CDS.3007 or Eggerthella_lenta_AB12n2.CDS.3007_CDS
   MetaNetX MNXR69105

2. UDPglucose 4-Epimerase (UDPG4E), EC 5.1.3.2
   UDPglucose <-> UDP-D-galactose(2-)  (cytosol)
   Genes: Eggerthella_lenta_AB12n2.CDS.1724 or Eggerthella_lenta_AB12n2.CDS.1724_CDS
   KEGG R00291; MetaNetX MNXR105057

3. Galactose-1-Phosphate Uridylyltransferase (GALT), EC 2.7.7.10, 2.7.7.64
   D-galactopyranose 1-phosphate + proton + UTP <-> Diphosphate + UDP-D-galactose(2-)  (cytosol)
   Genes: Eggerthella_lenta_AB12n2.CDS.1374 or Eggerthella_lenta_AB12n2.CDS.1374_CDS
   Rhea 14212; KEGG R00502; MetaNetX MNXR100014

4. 3-Ketolactose galactohydrolase (KLGH)
   3-Ketolactose + Water <-> 3-Keto-beta-D-galactose + beta D-glucose  (cytosol)
   Genes: Eggerthella_lenta_AB12n2.CDS.1376_CDS or Eggerthella_lenta_AB12n2.CDS.1376

5. b-galactosidase (LACZ), EC 3.2.1.23
   Water + Lactose -> D-Galactose + D-glucose  (cytosol)
   Genes: (Eggerthella_lenta_AB12n2.CDS.1376_CDS or Eggerthella_lenta_AB12n2.CDS.1376) or (Eggerthella_lenta_AB12n2.CDS.1376_CDS or Eggerthella_lenta_AB12n2.CDS.1376)
   MetaNetX MNXR93705

6. Galactokinase (GALK), EC 2.7.1.6
   ATP + D-Galactose -> ADP + D-galactopyranose 1-phosphate + proton  (cytosol)
   Genes: Eggerthella_lenta_AB12n2.CDS.1375_CDS or Eggerthella_lenta_AB12n2.CDS.1375
   MetaNetX MNXR32659

Genes: Eggerthella_lenta_AB12n2.CDS.1375_CDS, Eggerthella_lenta_AB12n2.CDS.1375, Eggerthella_lenta_AB12n2.CDS.1374, Eggerthella_lenta_AB12n2.CDS.1374_CDS, Eggerthella_lenta_AB12n2.CDS.3007, Eggerthella_lenta_AB12n2.CDS.3007_CDS, Eggerthella_lenta_AB12n2.CDS.1376_CDS, Eggerthella_lenta_AB12n2.CDS.1376, Eggerthella_lenta_AB12n2.CDS.1724, Eggerthella_lenta_AB12n2.CDS.1724_CDS